Organism: Allium sativum
Source: MapMan bin assignment (PLAZA 5.0)

Genes assigned to this bin (2):
- Asa8G03980
- Asa8G03981

MapMan bin: RNA processing > RNA surveillance > exosome complex > associated co-factor activities > RNA degradation surveillance factor (SOP1)
Identifier: 16.4.1.2.4
Parent bin: RNA processing > RNA surveillance > exosome complex > associated co-factor activities
